Organism: Pseudooceanicola marinus. Proteins placed by automatic annotation (unreviewed entries).

Member: apolipoprotein N-acyltransferase (EC 2.3.1.269). Genes: lnt (PSM7751_03336, A0A1X6ZZ09)
  N-terminal S-1,2-diacyl-sn-glyceryl-L-cysteinyl-[lipoprotein] + a glycerophospholipid = N-acyl-S-1,2-diacyl-sn-glyceryl-L-cysteinyl-[lipoprotein] + a 2-acyl-sn-glycero-3-phospholipid + H(+) [RHEA:48228]

Pathway: lipoprotein biosynthesis (N-acyl transfer) (protein modification) in Pseudooceanicola marinus.
